# Ubiquinone and other terpenoid-quinone biosynthesis - Hyphomicrobium denitrificans ATCC 51888
KEGG pathway hdn00130
Organism: Hyphomicrobium denitrificans ATCC 51888 (Prokaryotes > Bacteria > Alphaproteobacteria > Hyphomicrobium)
Projected from a reference pathway through KEGG orthologs, so not all of it need apply to this organism.
Class: Metabolism > Metabolism of cofactors and vitamins

Ubiquinone (UQ), also called coenzyme Q, and plastoquinone (PQ) are electron carriers in oxidative phosphorylation and photosynthesis, respectively. The quinoid nucleus of ubiquinone is derived from the shikimate pathway; 4-hydroxybenzoate is directly formed from chorismate in bacteria, while it can be formed from either chorismate or tyrosine in yeast. The following biosynthesis of terpenoid moiety involves reactions of prenylation, decarboxylation, and three hydroxylations alternating with three methylations. The order of these reactions are somewhat different between bacteria and yeast. Phylloquinone (vitamin K1), menaquinone (vitamin K2), and tocopherol (vitamin E) are fat-soluble vitamins. Phylloquinone is a compound present in all photosynthetic plants serving as a cofactor for photosystem I-mediated electron transport. Menaquinone is an obligatory component of the electron-transfer pathway in bacteria.

Ubiquinone biosynthesis, O2-independent, prokaryotes, chorismate (+ polyprenyl-PP) => ubiquinol (module M00989, partly present)
(1) Chorismate <=> 4-Hydroxybenzoate. Reaction R01302. No gene is listed for this step.
(2) 4-Hydroxybenzoate + all-trans-Polyprenyl diphosphate => 4-Hydroxy-3-polyprenylbenzoate. all-trans-Polyprenyl diphosphate + 4-Hydroxybenzoate <=> 4-Hydroxy-3-polyprenylbenzoate + Diphosphate (R05000, EC 2.5.1.39). Catalysed by 4-hydroxybenzoate polyprenyltransferase: Hden_2584.
(3) 4-Hydroxy-3-polyprenylbenzoate => 2-Polyprenylphenol. 2-Polyprenylphenol + CO2 <=> 4-Hydroxy-3-polyprenylbenzoate (R04985, EC 4.1.1.98). Catalysed by 4-hydroxy-3-polyprenylbenzoate decarboxylase: Hden_0565; flavin prenyltransferase: Hden_0564.
(4) 2-Polyprenylphenol => 2-Polyprenyl-6-hydroxyphenol. 2-Polyprenylphenol + Prephenate + Acceptor <=> 2-Polyprenyl-6-hydroxyphenol + Phenylpyruvate + CO2 + Reduced acceptor (R13439, EC 1.97.1.15). Catalysed by 2-(all-trans-polyprenyl)phenol 6-hydroxylase (prephenate) UbiU: Hden_0567; 2-(all-trans-polyprenyl)phenol 6-hydroxylase (prephenate) UbiV: Hden_0568.
(5) 2-Polyprenyl-6-hydroxyphenol => 2-Polyprenyl-6-methoxyphenol. 2-Polyprenyl-6-hydroxyphenol + S-Adenosyl-L-methionine <=> 2-Polyprenyl-6-methoxyphenol + S-Adenosyl-L-homocysteine (R08769, EC 2.1.1.222). Catalysed by 2-polyprenyl-6-hydroxyphenyl methylase / 3-demethylubiquinone-9 3-methyltransferase: Hden_3524.
(6) 2-Polyprenyl-6-methoxyphenol => 2-Methoxy-6-all-trans-polyprenyl-1,4-benzoquinol. 2-Polyprenyl-6-methoxyphenol + Prephenate + Acceptor <=> 2-Methoxy-6-all-trans-polyprenyl-1,4-benzoquinol + Phenylpyruvate + CO2 + Reduced acceptor (R13440, EC 1.97.1.15). Catalysed by 2-(all-trans-polyprenyl)phenol 6-hydroxylase (prephenate) UbiU: Hden_0567; 2-(all-trans-polyprenyl)phenol 6-hydroxylase (prephenate) UbiV: Hden_0568.
(7) 2-Methoxy-6-all-trans-polyprenyl-1,4-benzoquinol => 5-Methoxy-2-methyl-3-(all-trans-polyprenyl)benzene-1,4-diol. S-Adenosyl-L-methionine + 2-Methoxy-6-all-trans-polyprenyl-1,4-benzoquinol <=> S-Adenosyl-L-homocysteine + 5-Methoxy-2-methyl-3-(all-trans-polyprenyl)benzene-1,4-diol (R09737, EC 2.1.1.201). Catalysed by demethylmenaquinone methyltransferase / 2-methoxy-6-polyprenyl-1,4-benzoquinol methylase: Hden_3545.
(8) 5-Methoxy-2-methyl-3-(all-trans-polyprenyl)benzene-1,4-diol => 3-Demethylubiquinol. 5-Methoxy-2-methyl-3-(all-trans-polyprenyl)benzene-1,4-diol + Prephenate + Acceptor <=> 3-Demethylubiquinol + Phenylpyruvate + CO2 + Reduced acceptor (R13441, EC 1.97.1.15). Catalysed by 2-(all-trans-polyprenyl)phenol 6-hydroxylase (prephenate) UbiU: Hden_0567; 2-(all-trans-polyprenyl)phenol 6-hydroxylase (prephenate) UbiV: Hden_0568.
(9) 3-Demethylubiquinol => Ubiquinol. S-Adenosyl-L-methionine + 3-Demethylubiquinol <=> S-Adenosyl-L-homocysteine + Ubiquinol (R12657, EC 2.1.1.64). Catalysed by 2-polyprenyl-6-hydroxyphenyl methylase / 3-demethylubiquinone-9 3-methyltransferase: Hden_3524.

Further reactions
Demethylmenaquinol => Menaquinol. Demethylmenaquinol + S-Adenosyl-L-methionine <=> Menaquinol + S-Adenosyl-L-homocysteine (R09736, EC 2.1.1.163). Catalysed by demethylmenaquinone methyltransferase / 2-methoxy-6-polyprenyl-1,4-benzoquinol methylase: Hden_3545.
2-Polyprenyl-6-methoxyphenol => 2-Methoxy-6-all-trans-polyprenyl-1,4-benzoquinol. 2-Polyprenyl-6-methoxyphenol + Oxygen <=> 2-Methoxy-6-all-trans-polyprenyl-1,4-benzoquinol + H2O (R12658, EC 1.14.13.-). Catalysed by 2-octaprenyl-6-methoxyphenol hydroxylase: Hden_1669, Hden_3309.
Phylloquinone => Phylloquinol. Phylloquinone + NADH + H+ <=> Phylloquinol + NAD+ (R03816, EC 1.6.5.2). Catalysed by NAD(P)H dehydrogenase (quinone): Hden_3045.
Menaquinone => Menaquinol. Menaquinone + H+ + NADH <=> Menaquinol + NAD+ (R02964, EC 1.6.5.2). Catalysed by NAD(P)H dehydrogenase (quinone): Hden_3045.
2-Polyprenyl-6-methoxyphenol + Oxygen <=> 2-Polyprenyl-6-methoxy-1,4-benzoquinone + H2O (R08773, EC 1.14.13.-). Catalysed by 2-octaprenyl-6-methoxyphenol hydroxylase: Hden_1669, Hden_3309.
2-Polyprenyl-6-methoxy-1,4-benzoquinone + S-Adenosyl-L-methionine <=> 2-Polyprenyl-3-methyl-6-methoxy-1,4-benzoquinone + S-Adenosyl-L-homocysteine (R08774). Catalysed by demethylmenaquinone methyltransferase / 2-methoxy-6-polyprenyl-1,4-benzoquinol methylase: Hden_3545.

Other genes on the map
Hden_0566: putative lipid carrier protein-like protein [K24843]
